L-lysine degradation via saccharopine pathway in Myxococcus xanthus DK 1622

Class: Amino-acid degradation. Proteins placed by automatic annotation (unreviewed entries).

Sub-pathway: glutaryl-CoA from L-lysine
Step 6 of 6: dihydrolipoyllysine-residue succinyltransferase (EC 2.3.1.61). Genes: sucB (MXAN_6036, Q1CZK2)
  N(6)-[(R)-dihydrolipoyl]-L-lysyl-[protein] + succinyl-CoA = N(6)-[(R)-S(8)-succinyldihydrolipoyl]-L-lysyl-[protein] + CoA [RHEA:15213]
